Glycosphingolipid biosynthesis - lacto and neolacto series in Brugia malayi
Subsystem of Path2Models BMID000000141115, a genome-scale metabolic model of Brugia malayi. It holds 1 reaction and 1 gene.
The model assigns no subsystems; reactions are grouped by the KEGG pathway of their KEGG reaction, so a group may be only a fragment of its pathway. Arrows are two-way because the pipeline did not curate directions.

1. UDP-N-acetyl-D-glucosamine:beta-D-galactosyl-1,4-N-acetyl-beta-D-glucosaminyl-1,3-beta-D-galactosyl-1,4-beta-D-glucosylceramide beta-1,3-acetylglucosaminyltransferase (MNXR59692_i), EC 2.4.1.149, 2.4.1.163
   H(+) + UDP + N-acetyl-beta-D-glucosaminyl-(1->3)-beta-D-galactosyl-(1->4)-N-acetyl-beta-D-glucosaminyl-(1->3)-beta-D-galactosyl-(1->4)-beta-D-glucosyl-(1<->1)-ceramide <=> beta-D-galactosyl-(1->4)-N-acetyl-beta-D-glucosaminyl-(1->3)-beta-D-galactosyl-(1->4)-beta-D-glucosyl-(1<->1)-ceramide + UDP-N-acetyl-alpha-D-glucosamine(2-)  (intracellular)
   Genes: Bm10555
   KEGG R04659, R05975